Lipids in Pedobacter rhizosphaerae DSM 18610
Subsystem of EMBL GEMs Pedobacter rhizosphaerae DSM 18610, a genome-scale metabolic model of Pedobacter rhizosphaerae DSM 18610. It holds 7 reactions and 7 genes.
The model file names no subsystems; reactions are grouped by the subsystem or pathway that their identifiers have in BiGG, VMH, KEGG or MetaCyc, so a group may be only a fragment of its pathway.

1. Acetyl CoA C acyltransferase  decanoyl CoA, EC 2.3.1.16
   Acetyl-CoA + Decanoyl CoA <-> 3-Oxododecanoyl-CoA + Coenzyme A  (cytosol)
   Genes: WP_090881772.1

2. Acetyl CoA C acyltransferase  dodecanoyl CoA
   Acetyl-CoA + Dodecanoyl CoA n C120CoA <-> 3-Oxotetradecanoyl-CoA + Coenzyme A  (cytosol)
   Genes: WP_090881772.1

3. Acyl CoA dehydrogenase  2 methylbutnoyl CoA, EC 1.3.99.2
   O2 + 2 2-Methylbutanoyl-CoA -> 2 H2O + 2 Trans-2-Methylbut-2-enoyl-CoA  (cytosol)
   Genes: WP_090881769.1 or WP_090884133.1

4. Acyl CoA dehydrogenase  decanoyl CoA, EC 1.1.1, 1.3.99.3
   Nicotinamide adenine dinucleotide + Decanoyl CoA <-> Trans-Dec-2-enoyl-CoA + H+ + Nicotinamide adenine dinucleotide - reduced  (cytosol)
   Genes: WP_090884133.1 or WP_090888206.1

5. Acyl CoA dehydrogenase  dodecanoyl CoA
   Nicotinamide adenine dinucleotide + Dodecanoyl CoA n C120CoA <-> H+ + Nicotinamide adenine dinucleotide - reduced + Trans Dodec 2 enoyl CoA  (cytosol)
   Genes: WP_090884133.1 or WP_090888206.1

6. 3 hydroxyacyl CoA dehydrogenase
   Nicotinamide adenine dinucleotide + 3-Hydroxy-2-methylpropanoate -> H+ + Nicotinamide adenine dinucleotide - reduced + S Methylmalonate semialdehyde  (cytosol)
   Genes: WP_090881776.1

7. B-ketoacyl synthetase (n-C14:0), EC 2.3.1.41
   Acetyl-CoA + 17 H+ + 6 Malonyl-CoA + 12 Nicotinamide adenine dinucleotide phosphate - reduced -> 6 CO2 + 7 Coenzyme A + 5 H2O + 12 Nicotinamide adenine dinucleotide phosphate + Tetradecanoate (n-C14:0)  (cytosol)
   Genes: WP_090879658.1 and WP_090885009.1